# Phytohormone action > brassinosteroid > perception and signal transduction > transcription factor (BES/BZR)

Organism: Arabidopsis thaliana
Source: MapMan bin assignment (MapMan store resource 532)

Genes assigned to this bin (6):
BEH1, BEH2, BEH3, BEH4, BES1, BZR1

Identifier: 11.3.2.4
Parent bin: Phytohormone action > brassinosteroid > perception and signal transduction
